# Naphthalene degradation - Stutzerimonas balearica
KEGG pathway pbm00626
Organism: Stutzerimonas balearica (Prokaryotes > Bacteria > other Gammaproteobacteria > Stutzerimonas)
The steps and any description are KEGG's general ones. This genome's genes are matched to them by orthology.
Class: Metabolism > Xenobiotics biodegradation and metabolism

[Naphthalene degradation, naphthalene => salicylate (module M00534, partly present)]
1. Naphthalene => cis-1,2-Dihydronaphthalene-1,2-diol. Naphthalene + Oxygen + NADH + H+ <=> cis-1,2-Dihydronaphthalene-1,2-diol + NAD+ (R02968, EC 1.14.12.12). Catalysed by naphthalene 1,2-dioxygenase ferredoxin component: CL52_14605; naphthalene 1,2-dioxygenase subunit alpha: CL52_14610; naphthalene 1,2-dioxygenase subunit beta: CL52_14615; naphthalene 1,2-dioxygenase ferredoxin reductase component: CL52_14600.
2. cis-1,2-Dihydronaphthalene-1,2-diol => Naphthalene-1,2-diol. cis-1,2-Dihydronaphthalene-1,2-diol + NAD+ <=> Naphthalene-1,2-diol + NADH + H+ (R04115, EC 1.3.1.29). Catalysed by cis-1,2-dihydro-1,2-dihydroxynaphthalene/dibenzothiophene dihydrodiol dehydrogenase: CL52_14620.
3. Naphthalene-1,2-diol => 2-Hydroxychromene-2-carboxylate. Naphthalene-1,2-diol + Oxygen <=> 2-Hydroxychromene-2-carboxylate (R04117, EC 1.13.11.56). Catalysed by 1,2-dihydroxynaphthalene dioxygenase: CL52_14630.
4. 2-Hydroxychromene-2-carboxylate => trans-o-Hydroxybenzylidenepyruvate. Reaction R05137. No gene is listed for this step.
5. trans-o-Hydroxybenzylidenepyruvate => Salicylaldehyde. Salicylaldehyde + Pyruvate <=> trans-o-Hydroxybenzylidenepyruvate + H2O (R05136, EC 4.1.2.45). Catalysed by trans-o-hydroxybenzylidenepyruvate hydratase-aldolase: CL52_14635.
6. Salicylaldehyde => Salicylate. Salicylaldehyde + NAD+ + H2O <=> Salicylate + NADH + H+ (R02941, EC 1.2.1.65). Catalysed by salicylaldehyde dehydrogenase: CL52_14625.

[Further reactions]
  Salicylate => 2,5-Dihydroxybenzoate. Salicylate + NADH + Oxygen + H+ <=> 2,5-Dihydroxybenzoate + NAD+ + H2O (R07709, EC 1.14.13.172). Catalysed by naphthalene 1,2-dioxygenase ferredoxin component: CL52_14605; naphthalene 1,2-dioxygenase ferredoxin reductase component: CL52_14600.
  Salicylate => 2,5-Dihydroxybenzoate. Salicylate + NADPH + Oxygen + H+ <=> 2,5-Dihydroxybenzoate + NADP+ + H2O (R07710, EC 1.14.13.172). Catalysed by naphthalene 1,2-dioxygenase ferredoxin component: CL52_14605; naphthalene 1,2-dioxygenase ferredoxin reductase component: CL52_14600.
  Salicylate => Catechol. Salicylate + Oxygen + NADH + H+ <=> Catechol + CO2 + NAD+ + H2O (R00818, EC 1.14.13.1). Catalysed by salicylate hydroxylase: CL52_14690.
  1-Methylnaphthalene => cis-1,2-Dihydroxy-1,2-dihydro-8-methylnaphthalene. 1-Methylnaphthalene + Oxygen + NADH + H+ <=> cis-1,2-Dihydroxy-1,2-dihydro-8-methylnaphthalene + NAD+ (R06909, EC 1.14.12.12). Catalysed by naphthalene 1,2-dioxygenase ferredoxin component: CL52_14605; naphthalene 1,2-dioxygenase subunit alpha: CL52_14610; naphthalene 1,2-dioxygenase subunit beta: CL52_14615; naphthalene 1,2-dioxygenase ferredoxin reductase component: CL52_14600.
  cis-1,2-Dihydroxy-1,2-dihydro-8-methylnaphthalene => 1,2-Dihydroxy-8-methylnaphthalene. cis-1,2-Dihydroxy-1,2-dihydro-8-methylnaphthalene + NAD+ <=> 1,2-Dihydroxy-8-methylnaphthalene + NADH + H+ (R06910, EC 1.3.1.29). Catalysed by cis-1,2-dihydro-1,2-dihydroxynaphthalene/dibenzothiophene dihydrodiol dehydrogenase: CL52_14620.
  3-Methylsalicylate => 2,3-Dihydroxytoluene. 3-Methylsalicylate + Oxygen + NADH + H+ <=> 2,3-Dihydroxytoluene + NAD+ + CO2 + H2O (R06915, EC 1.14.13.1). Catalysed by salicylate hydroxylase: CL52_14690.
  1-Hydroxymethylnaphthalene => 1-Naphthaldehyde. 1-Hydroxymethylnaphthalene + NAD+ <=> 1-Naphthaldehyde + NADH + H+ (R06917, EC 1.1.1.1). Catalysed by S-(hydroxymethyl)glutathione dehydrogenase / alcohol dehydrogenase: CL52_10505, CL52_12870; alcohol dehydrogenase, propanol-preferring: CL52_00760, CL52_17355.
  (2-Naphthyl)methanol => 2-Naphthaldehyde. (2-Naphthyl)methanol + NAD+ <=> 2-Naphthaldehyde + NADH + H+ (R06927, EC 1.1.1.1). Catalysed by S-(hydroxymethyl)glutathione dehydrogenase / alcohol dehydrogenase: CL52_10505, CL52_12870; alcohol dehydrogenase, propanol-preferring: CL52_00760, CL52_17355.
  (2-Naphthyl)methanol => cis-1,2-Dihydroxy-1,2-dihydro-7-hydroxymethylnaphthalene. (2-Naphthyl)methanol + Oxygen + NADH + H+ <=> cis-1,2-Dihydroxy-1,2-dihydro-7-hydroxymethylnaphthalene + NAD+ (R06930, EC 1.14.12.12). Catalysed by naphthalene 1,2-dioxygenase ferredoxin component: CL52_14605; naphthalene 1,2-dioxygenase subunit alpha: CL52_14610; naphthalene 1,2-dioxygenase subunit beta: CL52_14615; naphthalene 1,2-dioxygenase ferredoxin reductase component: CL52_14600.
  cis-1,2-Dihydroxy-1,2-dihydro-7-hydroxymethylnaphthalene => 1,2-Dihydroxy-7-hydroxymethylnaphthalene. cis-1,2-Dihydroxy-1,2-dihydro-7-hydroxymethylnaphthalene + NAD+ <=> 1,2-Dihydroxy-7-hydroxymethylnaphthalene + NADH + H+ (R06931, EC 1.3.1.29). Catalysed by cis-1,2-dihydro-1,2-dihydroxynaphthalene/dibenzothiophene dihydrodiol dehydrogenase: CL52_14620.
  4-Hydroxymethylsalicylate => 4-Hydroxymethylcatechol. 4-Hydroxymethylsalicylate + Oxygen + NADH + H+ <=> 4-Hydroxymethylcatechol + NAD+ + H2O + CO2 (R06936, EC 1.14.13.1). Catalysed by salicylate hydroxylase: CL52_14690.
  2-Methylnaphthalene => cis-1,2-Dihydroxy-1,2-dihydro-7-methylnaphthalene. 2-Methylnaphthalene + Oxygen + NADH + H+ <=> cis-1,2-Dihydroxy-1,2-dihydro-7-methylnaphthalene + NAD+ (R06937, EC 1.14.12.12). Catalysed by naphthalene 1,2-dioxygenase ferredoxin component: CL52_14605; naphthalene 1,2-dioxygenase subunit alpha: CL52_14610; naphthalene 1,2-dioxygenase subunit beta: CL52_14615; naphthalene 1,2-dioxygenase ferredoxin reductase component: CL52_14600.
  4-Methylsalicylate => 4-Methylcatechol. 4-Methylsalicylate + Oxygen + NADH + H+ <=> 4-Methylcatechol + NAD+ + H2O + CO2 (R06939, EC 1.14.13.1). Catalysed by salicylate hydroxylase: CL52_14690.
